Rin1
Organism: Rattus norvegicus (translated from human by orthology)
Evidence: text mining, prediction, high-throughput screens or automatic expansion of pathway diagrams; not curated as such by hand
Identifier: P97680
Protein name: Ras and Rab interactor 1

Text-mined or predicted regulation:
1. Phosphorylation at Tyr35 by Hck [KEA; PMID 17570479]
2. Phosphorylation at Ser351 by Rps6ka3 [KEA; PMID 17570479]